Phosphatidylglycerol biosynthesis in Stutzerimonas degradans

Class: Phospholipid metabolism. Proteins placed by automatic annotation (unreviewed entries).

Sub-pathway: phosphatidylglycerol from CDP-diacylglycerol
Step 2 of 2: phosphatidylglycerophosphatase (EC 3.1.3.27). Genes: CXK95_04150 (A0A8E2QHZ0)
  a 1,2-diacyl-sn-glycero-3-phospho-(1'-sn-glycero-3'-phosphate) + H2O = a 1,2-diacyl-sn-glycero-3-phospho-(1'-sn-glycerol) + phosphate [RHEA:33751]
